Ubiquinone and other terpenoid-quinone biosynthesis - Halococcus dombrowskii
KEGG pathway hdo00130
Organism: Halococcus dombrowskii (Prokaryotes > Archaea > Methanobacteriota > Halococcus)
Genes are placed on KEGG's reference pathway by orthology. The organism may not use every step.
Class: Metabolism > Metabolism of cofactors and vitamins

Menaquinone biosynthesis, chorismate (+ polyprenyl-PP) => menaquinol (module M00116, partly present)
1) Chorismate <=> Isochorismate (R01717, EC 5.4.4.2). Catalysed by menaquinone-specific isochorismate synthase: MUK72_13170.
2) Isochorismate => 2-Succinyl-5-enolpyruvyl-6-hydroxy-3-cyclohexene-1-carboxylate. Isochorismate + 2-Oxoglutarate <=> 2-Succinyl-5-enolpyruvyl-6-hydroxy-3-cyclohexene-1-carboxylate + CO2 (R08165, EC 2.2.1.9). Catalysed by 2-succinyl-5-enolpyruvyl-6-hydroxy-3-cyclohexene-1-carboxylate synthase: menD (MUK72_13165).
3) 2-Succinyl-5-enolpyruvyl-6-hydroxy-3-cyclohexene-1-carboxylate => (1R,6R)-6-Hydroxy-2-succinylcyclohexa-2,4-diene-1-carboxylate. Reaction R08166. No gene is listed for this step.
4) (1R,6R)-6-Hydroxy-2-succinylcyclohexa-2,4-diene-1-carboxylate => 2-Succinylbenzoate. 2-Succinylbenzoate + H2O <=> (1R,6R)-6-Hydroxy-2-succinylcyclohexa-2,4-diene-1-carboxylate (R04031, EC 4.2.1.113). Catalysed by o-succinylbenzoate synthase: menC (MUK72_07670).
5) 2-Succinylbenzoate => 2-Succinylbenzoyl-CoA. ATP + 2-Succinylbenzoate + CoA <=> AMP + Diphosphate + 2-Succinylbenzoyl-CoA (R04030, EC 6.2.1.26). Catalysed by o-succinylbenzoate---CoA ligase: menE (MUK72_07665).
6) 2-Succinylbenzoyl-CoA <=> 1,4-Dihydroxy-2-naphthoyl-CoA. 2-Succinylbenzoyl-CoA <=> 1,4-Dihydroxy-2-naphthoyl-CoA + H2O (R07263, EC 4.1.3.36). Catalysed by naphthoate synthase: MUK72_13140.
7) 1,4-Dihydroxy-2-naphthoyl-CoA => 1,4-Dihydroxy-2-naphthoate. 1,4-Dihydroxy-2-naphthoyl-CoA + H2O <=> 1,4-Dihydroxy-2-naphthoate + CoA (R07262, EC 3.1.2.28). Catalysed by 1,4-dihydroxy-2-naphthoyl-CoA hydrolase: MUK72_17335.
8) 1,4-Dihydroxy-2-naphthoate + all-trans-Polyprenyl diphosphate => Demethylmenaquinol. all-trans-Polyprenyl diphosphate + 1,4-Dihydroxy-2-naphthoate <=> Demethylmenaquinol + Diphosphate + CO2 (R10757, EC 2.5.1.74). Catalysed by 1,4-dihydroxy-2-naphthoate polyprenyltransferase: MUK72_07675.
9) Demethylmenaquinol => Menaquinol. Reaction R09736. No gene is listed for this step.
